Degradation of flavonoids - Escherichia coli BL21(DE3)
KEGG pathway ebl00946
Organism: Escherichia coli BL21(DE3) (Prokaryotes > Bacteria > Enterobacteria > Escherichia)
Derived from the reference map by orthology, which does not show that the pathway is active here.
Class: Metabolism > Biosynthesis of other secondary metabolites

[Reactions]
Daidzin => Daidzein. Daidzin + H2O <=> Daidzein + beta-D-Glucose (R13051, EC 3.2.1.21). Catalysed by beta-glucosidase: bglX (ECD_02062).
Genistin => Genistein. Genistin + H2O <=> Genistein + beta-D-Glucose (R13052, EC 3.2.1.21). Catalysed by beta-glucosidase: bglX.
Isoquercitrin => Quercetin. Isoquercitrin + H2O <=> Quercetin + beta-D-Glucose (R13065, EC 3.2.1.21). Catalysed by beta-glucosidase: bglX.
Naringenin 7-O-beta-D-glucoside => Naringenin. Naringenin 7-O-beta-D-glucoside + H2O <=> Naringenin + beta-D-Glucose (R13081, EC 3.2.1.21). Catalysed by beta-glucosidase: bglX.
